Lipoprotein biosynthesis (N-acyl transfer) in Rhodococcus oxybenzonivorans

Class: Protein modification. Proteins placed by automatic annotation (unreviewed entries).

Member: apolipoprotein N-acyltransferase (EC 2.3.1.269). Genes: lnt (CBI38_13930, A0A2S2BVF4), lnt (CBI38_35910, A0A2S2C7X2)
  N-terminal S-1,2-diacyl-sn-glyceryl-L-cysteinyl-[lipoprotein] + a glycerophospholipid = N-acyl-S-1,2-diacyl-sn-glyceryl-L-cysteinyl-[lipoprotein] + a 2-acyl-sn-glycero-3-phospholipid + H(+) [RHEA:48228]
